Non-homologous end-joining - Tessaracoccus flavescens
KEGG pathway tfa03450
Organism: Tessaracoccus flavescens (Prokaryotes > Bacteria > Actinomycetota > Tessaracoccus)
The steps and any description are KEGG's general ones. This genome's genes are matched to them by orthology.
Class: Genetic Information Processing > Replication and repair

Nonhomologous end joining (NHEJ) eliminates DNA double-strand breaks (DSBs) by direct ligation. NHEJ involves binding of the KU heterodimer to double-stranded DNA ends, recruitment of DNA-PKcs (MRX complex in yeast), processing of ends, and recruitment of the DNA ligase IV (LIG4)-XRCC4 complex, which brings about ligation. A recent study shows that bacteria accomplish NHEJ using just two proteins (Ku and DNA ligase), whereas eukaryotes require many factors. NHEJ repairs DSBs at all stages of the cell cycle, bringing about the ligation of two DNA DSBs without the need for sequence homology, and so is error-prone.

Genes:
- BW733_00005: Ku protein [K10979]
- BW733_17570: hypothetical protein [K01971; EC 6.5.1.1]
- BW733_10415: hypothetical protein [K01971; EC 6.5.1.1]
- BW733_07195: DNA ligase [K01971; EC 6.5.1.1]
